Protein homeostasis > ubiquitin-proteasome system > ubiquitin-fold protein conjugation > ubiquitin conjugation (ubiquitylation) > ubiquitin-ligase E3 activities
Oryza sativa ssp. indica, MapMan bin assignment (PLAZA 5.0)

Identifier: 19.2.2.1.4
Parent bin: Protein homeostasis > ubiquitin-proteasome system > ubiquitin-fold protein conjugation > ubiquitin conjugation (ubiquitylation)
Child terms with annotated genes: Protein homeostasis > ubiquitin-proteasome system > ubiquitin-fold protein conjugation > ubiquitin conjugation (ubiquitylation) > ubiquitin-ligase E3 activities > HECT-type E3 ligase activities (6); Protein homeostasis > ubiquitin-proteasome system > ubiquitin-fold protein conjugation > ubiquitin conjugation (ubiquitylation) > ubiquitin-ligase E3 activities > U-Box E3 ligase activities (39); Protein homeostasis > ubiquitin-proteasome system > ubiquitin-fold protein conjugation > ubiquitin conjugation (ubiquitylation) > ubiquitin-ligase E3 activities > RING-domain E3 ligase activities (167); Protein homeostasis > ubiquitin-proteasome system > ubiquitin-fold protein conjugation > ubiquitin conjugation (ubiquitylation) > ubiquitin-ligase E3 activities > RBR-type E3 ligase activities (24)

Protein homeostasis > ubiquitin-proteasome system > ubiquitin-fold protein conjugation > ubiquitin conjugation (ubiquitylation) > ubiquitin-ligase E3 activities > HECT-type E3 ligase activities (6):
- OsR498G0306812400.01
- OsR498G0202802400.01
- OsR498G0917712000.01
- OsR498G1221433700.01
- OsR498G0511000600.01
- OsR498G0509629300.01

Protein homeostasis > ubiquitin-proteasome system > ubiquitin-fold protein conjugation > ubiquitin conjugation (ubiquitylation) > ubiquitin-ligase E3 activities > U-Box E3 ligase activities (39):
OsR498G0102239800.01 OsR498G0102396600.01 OsR498G0102469100.01 OsR498G0102526000.01 OsR498G0102694000.01 OsR498G0203292500.01 OsR498G0203835200.01 OsR498G0204023600.01 OsR498G0204080800.01 OsR498G0204572100.01 OsR498G0204618400.01 OsR498G0204690300.01 OsR498G0204711700.01 OsR498G0204732200.01 OsR498G0305520600.01 OsR498G0305546400.01 OsR498G0305674500.01 OsR498G0306704600.01 OsR498G0408222600.01 OsR498G0408554900.01 OsR498G0408807500.01 OsR498G0409185900.01 OsR498G0409522400.01 OsR498G0509569400.01 OsR498G0511042100.01
OsR498G0611470900.01 OsR498G0611967700.01 OsR498G0612000300.01 OsR498G0612093400.01 OsR498G0612387100.01 OsR498G0815055900.01 OsR498G0815063500.01 OsR498G0816084700.01 OsR498G0816100800.01 OsR498G0917310300.01 OsR498G0917340000.01 OsR498G1221295000.01 OsR498G1221297000.01 OsR498G1221907400.01

Protein homeostasis > ubiquitin-proteasome system > ubiquitin-fold protein conjugation > ubiquitin conjugation (ubiquitylation) > ubiquitin-ligase E3 activities > RING-domain E3 ligase activities (167):
OsR498G0100067400.01, OsR498G0100082900.01, OsR498G0100209200.01, OsR498G0100266100.01, OsR498G0100404400.01, OsR498G0100493200.01, OsR498G0100751600.01, OsR498G0100907900.01, OsR498G0100984500.01, OsR498G0101050300.01, OsR498G0101720400.01, OsR498G0101788000.01, OsR498G0101804400.01, OsR498G0102015300.01, OsR498G0102054200.01, OsR498G0102154700.01, OsR498G0102261800.01, OsR498G0102265800.01, OsR498G0102502800.01, OsR498G0102537700.01, OsR498G0102548800.01, OsR498G0102742000.01, OsR498G0102775500.01, OsR498G0102782500.01, OsR498G0202888400.01,
OsR498G0203029600.01, OsR498G0203103600.01, OsR498G0203329000.01, OsR498G0203331500.01, OsR498G0203461800.01, OsR498G0203981000.01, OsR498G0204113000.01, OsR498G0204121600.01, OsR498G0204154900.01, OsR498G0204155200.01, OsR498G0204155600.01, OsR498G0204171000.01, OsR498G0204183400.01, OsR498G0204397200.01, OsR498G0204510200.01, OsR498G0204517300.01, OsR498G0204531800.01, OsR498G0204552000.01, OsR498G0204575600.01, OsR498G0204725800.01, OsR498G0204753500.01, OsR498G0204812100.01, OsR498G0204907700.01, OsR498G0204916600.01, OsR498G0204917500.01,
OsR498G0205020500.01, OsR498G0305237600.01, OsR498G0305237800.01, OsR498G0305309500.01, OsR498G0305442700.01, OsR498G0305598800.01, OsR498G0305655100.01, OsR498G0305855900.01, OsR498G0305912900.01, OsR498G0305953600.01, OsR498G0305969400.01, OsR498G0305988500.01, OsR498G0306118900.01, OsR498G0306247800.01, OsR498G0306759300.01, OsR498G0306792100.01, OsR498G0307259300.01, OsR498G0407426700.01, OsR498G0407663700.01, OsR498G0408559900.01, OsR498G0408952600.01, OsR498G0409033400.01, OsR498G0409099000.01, OsR498G0409107500.01, OsR498G0409138800.01,
OsR498G0409168400.01, OsR498G0409190600.01, OsR498G0409228800.01, OsR498G0409379800.01, OsR498G0409381900.01, OsR498G0409499500.01, OsR498G0509583500.01, OsR498G0509592000.01, OsR498G0509713200.01, OsR498G0509766800.01, OsR498G0509799000.01, OsR498G0509856700.01, OsR498G0509996000.01, OsR498G0510111700.01, OsR498G0510624200.01, OsR498G0510650500.01, OsR498G0510790000.01, OsR498G0511020500.01, OsR498G0511080200.01, OsR498G0511293700.01, OsR498G0511303700.01, OsR498G0511348700.01, OsR498G0511459500.01, OsR498G0611467300.01, OsR498G0611549100.01,
OsR498G0611557700.01, OsR498G0611647900.01, OsR498G0611685200.01, OsR498G0611745700.01, OsR498G0611761500.01, OsR498G0611865600.01, OsR498G0611939200.01, OsR498G0611947800.01, OsR498G0612244900.01, OsR498G0612534900.01, OsR498G0612688700.01, OsR498G0612689800.01, OsR498G0612695100.01, OsR498G0612697700.01, OsR498G0612917400.01, OsR498G0613077500.01, OsR498G0613173300.01, OsR498G0613234400.01, OsR498G0613236200.01, OsR498G0613309900.01, OsR498G0713558500.01, OsR498G0713981800.01, OsR498G0714183600.01, OsR498G0714245100.01, OsR498G0714302100.01,
OsR498G0714374000.01, OsR498G0714864800.01, OsR498G0714892700.01, OsR498G0714899400.01, OsR498G0815132500.01, OsR498G0815252800.01, OsR498G0815515100.01, OsR498G0815565000.01, OsR498G0816159700.01, OsR498G0816195500.01, OsR498G0816335900.01, OsR498G0816373600.01, OsR498G0816544900.01, OsR498G0816577900.01, OsR498G0816584800.01, OsR498G0816621000.01, OsR498G0917151800.01, OsR498G0917287700.01, OsR498G0917441100.01, OsR498G0917651200.01, OsR498G0917654200.01, OsR498G0917787500.01, OsR498G0917826400.01, OsR498G0917858700.01, OsR498G0917889400.01,
OsR498G0917960200.01, OsR498G1018368400.01, OsR498G1018809400.01, OsR498G1018946600.01, OsR498G1018993300.01, OsR498G1019059200.01, OsR498G1019214900.01, OsR498G1119332300.01, OsR498G1119420800.01, OsR498G1120466900.01, OsR498G1120490700.01, OsR498G1220832400.01, OsR498G1220943200.01, OsR498G1221338800.01, OsR498G1221448500.01, OsR498G1222033000.01, OsR498G1222171700.01

Protein homeostasis > ubiquitin-proteasome system > ubiquitin-fold protein conjugation > ubiquitin conjugation (ubiquitylation) > ubiquitin-ligase E3 activities > RBR-type E3 ligase activities (24):
- OsR498G0204583300.01
- OsR498G0204583700.01
- OsR498G0305525500.01
- OsR498G0306593100.01
- OsR498G0306594300.01
- OsR498G0306594700.01
- OsR498G0408815100.01
- OsR498G0409198900.01
- OsR498G0409199100.01
- OsR498G0409199300.01
- OsR498G0409200000.01
- OsR498G0816220500.01
- OsR498G0816551500.01
- OsR498G0916926100.01
- OsR498G0917469500.01
- OsR498G0917469700.01
- OsR498G0917471500.01
- OsR498G0917471700.01
- OsR498G0917523000.01
- OsR498G0917792900.01
- OsR498G0917945400.01
- OsR498G0917945800.01
- OsR498G1220790100.01
- OsR498G1222156200.01
